Protein neddylation in Trametes cinnabarina

Class: Protein modification. Proteins placed by automatic annotation (unreviewed entries).

Other members. Genes: BN946_scf185002.g106 (A0A060SFE6), BN946_scf185016.g87 (A0A060SHR1)
